Lipoprotein biosynthesis (N-acyl transfer) in Marinobacter vinifirmus

Class: Protein modification. Proteins placed by automatic annotation (unreviewed entries).

Member: apolipoprotein N-acyltransferase (EC 2.3.1.269). Genes: lnt (B9Q17_15165, A0A7Z1DXK9)
  N-terminal S-1,2-diacyl-sn-glyceryl-L-cysteinyl-[lipoprotein] + a glycerophospholipid = N-acyl-S-1,2-diacyl-sn-glyceryl-L-cysteinyl-[lipoprotein] + a 2-acyl-sn-glycero-3-phospholipid + H(+) [RHEA:48228]
